Organism: Arabidopsis thaliana
Source: PlantRegMap

Targets from ChIP-seq or literature (6):
COR47, ERD1, GSTF6, LOX2, LTI65, VSP1

Regulon: NAC019 targets
Transcription factor gene: AT1G52890
